Pathway: Novobiocin biosynthesis - Avibacterium paragallinarum
KEGG pathway apag00401
Organism: Avibacterium paragallinarum (Prokaryotes > Bacteria > other Gammaproteobacteria > Avibacterium)
Projected from a reference pathway through KEGG orthologs, so not all of it need apply to this organism.
Class: Metabolism > Biosynthesis of other secondary metabolites

Reactions:
- L-Tyrosine <=> 3-(4-Hydroxyphenyl)pyruvate. L-Tyrosine + 2-Oxoglutarate <=> 3-(4-Hydroxyphenyl)pyruvate + L-Glutamate (R00734, EC 2.6.1.1, 2.6.1.9). Catalysed by aspartate aminotransferase: EIA51_06995; histidinol-phosphate aminotransferase: EIA51_03815, EIA51_09240.
- Prephenate => 3-(4-Hydroxyphenyl)pyruvate. Prephenate + NAD+ <=> 3-(4-Hydroxyphenyl)pyruvate + CO2 + NADH + H+ (R01728, EC 1.3.1.12). Catalysed by chorismate mutase / prephenate dehydrogenase: EIA51_05845.
